celecoxib pharmacokinetics pathway
Rattus rattus, Rat Genome Database Pathway Ontology annotations

The pathway of processing - absorption, distribution, metabolism or elimination of celecoxib - a selective inhibitor of cyclooxygenase 2 used for the treatment of osteoarthritis and rheumatoid arthritis. Genetic variations can result in changes in the availability of the drug.

Identifier: PW:0000762
Parent terms: is a celecoxib drug pathway
Evidence codes: ISO sequence orthology

Genes annotated directly (2):
- Ptgs2 (prostaglandin-endoperoxide synthase 2): ISO from SMPDB
- Ptgs1 (prostaglandin-endoperoxide synthase 1): ISO from SMPDB
